Arginine and proline metabolism - Vibrio cholerae O1 O395
KEGG pathway vcr00330
Organism: Vibrio cholerae O1 O395 (Prokaryotes > Bacteria > other Gammaproteobacteria > Vibrio)
Genes are placed on KEGG's reference pathway by orthology. The organism may not use every step.
Class: Metabolism > Amino acid metabolism

## Proline biosynthesis, glutamate => proline (module M00015, complete in this genome)
Step 1: L-Glutamate => L-Glutamyl 5-phosphate. ATP + L-Glutamate <=> ADP + L-Glutamyl 5-phosphate (R00239, EC 2.7.2.11). Catalysed by glutamate 5-kinase: proB (VC395_2390).
Step 2: L-Glutamyl 5-phosphate => L-Glutamate 5-semialdehyde. L-Glutamate 5-semialdehyde + Orthophosphate + NADP+ <=> L-Glutamyl 5-phosphate + NADPH + H+ (R03313, EC 1.2.1.41). Catalysed by glutamate-5-semialdehyde dehydrogenase: proA (VC395_2389).
Step 3: L-Glutamate 5-semialdehyde <=> (S)-1-Pyrroline-5-carboxylate. L-Glutamate 5-semialdehyde <=> (S)-1-Pyrroline-5-carboxylate + H2O (R03314). Non-enzymatic.
Step 4: (S)-1-Pyrroline-5-carboxylate <=> L-Proline. L-Proline + NADP+ <=> (S)-1-Pyrroline-5-carboxylate + NADPH + H+ (R01251, EC 1.5.1.2). Catalysed by pyrroline-5-carboxylate reductase: proC (VC395_0504).

## Proline degradation, proline => glutamate (module M00970, complete in this genome)
Step 1: L-Proline => (S)-1-Pyrroline-5-carboxylate. L-Proline + Quinone <=> (S)-1-Pyrroline-5-carboxylate + Hydroquinone (R01253, EC 1.5.5.2). Catalysed by RHH-type transcriptional regulator, proline utilization regulon repressor / proline dehydrogenase / delta 1-pyrroline-5-carboxylate dehydrogenase: putA (VC395_A1095).
Step 2: (S)-1-Pyrroline-5-carboxylate <=> L-Glutamate 5-semialdehyde. L-Glutamate 5-semialdehyde <=> (S)-1-Pyrroline-5-carboxylate + H2O (R03314). Non-enzymatic.
Step 3: L-Glutamate 5-semialdehyde => L-Glutamate. L-Glutamate 5-semialdehyde + NADP+ + H2O <=> L-Glutamate + NADPH + H+ (R13148, EC 1.2.1.88). Catalysed by RHH-type transcriptional regulator, proline utilization regulon repressor / proline dehydrogenase / delta 1-pyrroline-5-carboxylate dehydrogenase: putA.

## Arginine succinyltransferase pathway, arginine => glutamate (module M00879, partly present)
Step 1: L-Arginine => N2-Succinyl-L-arginine. Succinyl-CoA + L-Arginine <=> CoA + N2-Succinyl-L-arginine (R00832, EC 2.3.1.109). Catalysed by arginine N-succinyltransferase: VC395_2730.
Step 2: N2-Succinyl-L-arginine => N2-Succinyl-L-ornithine. Reaction R04189. No gene is listed for this step.
Step 3: N2-Succinyl-L-ornithine => N-Succinyl-L-glutamate 5-semialdehyde. Reaction R04217. No gene is listed for this step.
Step 4: N-Succinyl-L-glutamate 5-semialdehyde => N-Succinyl-L-glutamate. N-Succinyl-L-glutamate 5-semialdehyde + NAD+ + H2O <=> N-Succinyl-L-glutamate + NADH + H+ (R05049, EC 1.2.1.71). Catalysed by succinylglutamic semialdehyde dehydrogenase: aruD (VC395_2729).
Step 5: N-Succinyl-L-glutamate => L-Glutamate. N-Succinyl-L-glutamate + H2O <=> L-Glutamate + Succinate (R00411, EC 3.5.1.96). Catalysed by succinylglutamate desuccinylase: astE (VC395_1361).

## Polyamine biosynthesis, arginine => agmatine => putrescine => spermidine (module M00133, partly present)
Step 1: L-Arginine => Agmatine. L-Arginine <=> Agmatine + CO2 (R00566, EC 4.1.1.19). Catalysed by arginine decarboxylase: speA (VC395_A0839).
Step 2: Agmatine => Putrescine. Agmatine + H2O <=> Putrescine + Urea (R01157, EC 3.5.3.11). Catalysed by agmatinase: speB (VC395_A0838).
Step 3: New starting compound: S-Adenosyl-L-methionine => S-Adenosylmethioninamine. Reaction R00178. No gene is listed for this step.
Step 4: S-Adenosylmethioninamine + Putrescine => Spermidine. Reaction R01920. No gene is listed for this step.

## Further reactions
* N4-Acetylaminobutanal => 4-Acetamidobutanoate. N4-Acetylaminobutanal + NAD+ + H2O <=> 4-Acetamidobutanoate + NADH + H+ (R05050, EC 1.2.1.3). Catalysed by aldehyde dehydrogenase (NAD+): aldA-1 (VC395_0836).
* (S)-1-Pyrroline-5-carboxylate <=> L-Proline. L-Proline + NAD+ <=> (S)-1-Pyrroline-5-carboxylate + NADH + H+ (R01248, EC 1.5.1.2). Catalysed by pyrroline-5-carboxylate reductase: proC.
* L-Ornithine => Putrescine. L-Ornithine <=> Putrescine + CO2 (R00670, EC 4.1.1.17). Catalysed by ornithine decarboxylase: speF (VC395_A1085).
* 4-Aminobutyraldehyde => 4-Aminobutanoate. 4-Aminobutyraldehyde + NADP+ + H2O <=> 4-Aminobutanoate + NADPH + H+ (R01986, EC 1.2.1.3). Catalysed by aldehyde dehydrogenase (NAD+): aldA-1.
* 4-Aminobutyraldehyde => 4-Aminobutanoate. 4-Aminobutyraldehyde + NAD+ + H2O <=> 4-Aminobutanoate + NADH + H+ (R02549, EC 1.2.1.3). Catalysed by aldehyde dehydrogenase (NAD+): aldA-1.
* Putrescine => N-Acetylputrescine. Acetyl-CoA + Putrescine <=> CoA + N-Acetylputrescine (R01154, EC 2.3.1.57). Catalysed by diamine N-acetyltransferase: speG (VC395_A0972).
* L-Aspartate 4-semialdehyde + Putrescine => Carboxyspermidine. Putrescine + L-Aspartate 4-semialdehyde + NADPH + H+ <=> Carboxyspermidine + H2O + NADP+ (R09079, EC 1.5.1.43). Catalysed by carboxynorspermidine synthase: VC395_1742.
* Carboxyspermidine => Spermidine. Carboxyspermidine <=> Spermidine + CO2 (R09081, EC 4.1.1.96). Catalysed by carboxynorspermidine decarboxylase: nspC (VC395_1741).
* L-Glutamate 5-semialdehyde => L-Glutamate. L-Glutamate 5-semialdehyde + NAD+ + H2O <=> L-Glutamate + NADH + H+ (R00245, EC 1.2.1.88). Catalysed by RHH-type transcriptional regulator, proline utilization regulon repressor / proline dehydrogenase / delta 1-pyrroline-5-carboxylate dehydrogenase: putA.
* (S)-1-Pyrroline-5-carboxylate => L-Glutamate. (S)-1-Pyrroline-5-carboxylate + NAD+ + 2 H2O <=> L-Glutamate + NADH + H+ (R00707, EC 1.2.1.88). Catalysed by RHH-type transcriptional regulator, proline utilization regulon repressor / proline dehydrogenase / delta 1-pyrroline-5-carboxylate dehydrogenase: putA.
* L-1-Pyrroline-3-hydroxy-5-carboxylate => Hydroxyproline. Hydroxyproline + NAD+ <=> L-1-Pyrroline-3-hydroxy-5-carboxylate + NADH + H+ (R03291, EC 1.5.1.2). Catalysed by pyrroline-5-carboxylate reductase: proC.
* L-1-Pyrroline-3-hydroxy-5-carboxylate => Hydroxyproline. Hydroxyproline + NADP+ <=> L-1-Pyrroline-3-hydroxy-5-carboxylate + NADPH + H+ (R03293, EC 1.5.1.2). Catalysed by pyrroline-5-carboxylate reductase: proC.
* L-4-Hydroxyglutamate semialdehyde => L-erythro-4-Hydroxyglutamate. L-erythro-4-Hydroxyglutamate + NADH + H+ <=> L-4-Hydroxyglutamate semialdehyde + NAD+ + H2O (R05051, EC 1.2.1.88). Catalysed by RHH-type transcriptional regulator, proline utilization regulon repressor / proline dehydrogenase / delta 1-pyrroline-5-carboxylate dehydrogenase: putA.
* L-erythro-4-Hydroxyglutamate => (4R)-4-Hydroxy-2-oxoglutarate. L-erythro-4-Hydroxyglutamate + 2-Oxoglutarate <=> (4R)-4-Hydroxy-2-oxoglutarate + L-Glutamate (R05052, EC 2.6.1.1). Catalysed by aspartate aminotransferase: VC395_A0810.
* L-1-Pyrroline-3-hydroxy-5-carboxylate => L-erythro-4-Hydroxyglutamate. L-1-Pyrroline-3-hydroxy-5-carboxylate + NAD+ + 2 H2O <=> L-erythro-4-Hydroxyglutamate + NADH + H+ (R04444, EC 1.2.1.88). Catalysed by RHH-type transcriptional regulator, proline utilization regulon repressor / proline dehydrogenase / delta 1-pyrroline-5-carboxylate dehydrogenase: putA.
* L-1-Pyrroline-3-hydroxy-5-carboxylate => L-erythro-4-Hydroxyglutamate. L-1-Pyrroline-3-hydroxy-5-carboxylate + NADP+ + 2 H2O <=> L-erythro-4-Hydroxyglutamate + NADPH + H+ (R04445, EC 1.2.1.88). Catalysed by RHH-type transcriptional regulator, proline utilization regulon repressor / proline dehydrogenase / delta 1-pyrroline-5-carboxylate dehydrogenase: putA.
* 1,3-Diaminopropane + L-Aspartate 4-semialdehyde => Carboxynorspermidine. 1,3-Diaminopropane + L-Aspartate 4-semialdehyde + NADPH + H+ <=> Carboxynorspermidine + H2O + NADP+ (R09080, EC 1.5.1.43). Catalysed by carboxynorspermidine synthase: VC395_1742.
* Carboxynorspermidine => Norspermidine. Carboxynorspermidine <=> Norspermidine + CO2 (R09082, EC 4.1.1.96). Catalysed by carboxynorspermidine decarboxylase: nspC.

## Modules complete in this genome
* Proline biosynthesis, glutamate => proline (M00015)
* Proline degradation, proline => glutamate (M00970)
